Organism: Rattus norvegicus

Inferred computationally, by protein orthology, from the curated human pathway; names of forms and residue numbers follow that pathway's proteins.

Steps (the source gives no order):

(1) HSD17B13 binds lipid droplets
Hsd17b13 [cytosol] + lipid droplet [lipid droplet] => HSD17B13:lipid droplet [lipid droplet]
Enzyme or catalyst: Hsd17b13 [cytosol], lipid transfer activity
Where:
  lipid droplet = complex of 100 CHEST, 100 TAG, 100 PL
  CHEST = cholesteryl ester
  TAG = triglyceride
  PL = phospholipid
  HSD17B13:lipid droplet = complex of Hsd17b13, lipid droplet
Evidence (PubMed): 17311113, 25028495

(2) CIDEA:CIDEC binds lipid droplets
CIDEA:CIDEC [cytosol] + lipid droplet [lipid droplet] => CIDEA:CIDEC:lipid droplet [lipid droplet]
Enzyme or catalyst: CIDEA:CIDEC [cytosol], lipid transfer activity
Where:
  CIDEA:CIDEC = complex of CIDEA, CIDEC
  CIDEA:CIDEC:lipid droplet = complex of CIDEA:CIDEC, lipid droplet
Evidence (PubMed): 19843876, 26322308

(3) FITM2 binds TAGs
TAG [cytosol] + FITM2 [endoplasmic reticulum membrane] => FITM2:TAGs [endoplasmic reticulum membrane]
Enzyme or catalyst: FITM2 [endoplasmic reticulum membrane], endoplasmic reticulum-lipid droplet tether activity
Where:
  FITM2:TAGs = complex of TAG, FITM2
Evidence (PubMed): 24519944, 22106267, 18160536

(4) FITM1 binds TAGs
TAG [cytosol] + FITM1 [endoplasmic reticulum membrane] => FITM1:TAGs [endoplasmic reticulum membrane]
Enzyme or catalyst: FITM1 [endoplasmic reticulum membrane], endoplasmic reticulum-lipid droplet tether activity
Where:
  FITM1:TAGs = complex of TAG, FITM1
Evidence (PubMed): 24519944, 22106267, 18160536

Members (5): Cidea, Cidec, Fitm1, Fitm2, Hsd17b13

Pathway: Lipid particle organization
Reactome R-RNO-8964572; GO: lipid droplet organization (GO:0034389)

Parent pathway: Metabolism of lipids

Evidence (PubMed): 31746121, 26322308